Carbon fixation pathways in prokaryotes - Limnobacter thiooxidans
KEGG pathway lto00720
Organism: Limnobacter thiooxidans (Prokaryotes > Bacteria > Betaproteobacteria > Limnobacter)
Derived from the reference map by orthology, which does not show that the pathway is active here.
Class: Metabolism > Energy metabolism

Reductive citrate cycle (Arnon-Buchanan cycle) (module M00173, partly present)
(1) Acetyl-CoA => Pyruvate. Reaction R01196 or R10866. No gene is listed for this step.
(2) Pyruvate => Phosphoenolpyruvate. ATP + Pyruvate + H2O <=> AMP + Phosphoenolpyruvate + Orthophosphate (R00199, EC 2.7.9.2). Catalysed by pyruvate, water dikinase: ppsA (RGQ30_15910).
(3) Phosphoenolpyruvate => Oxaloacetate. Orthophosphate + Oxaloacetate <=> H2O + Phosphoenolpyruvate + CO2 (R00345, EC 4.1.1.31). Catalysed by phosphoenolpyruvate carboxylase: ppc_1 (RGQ30_00670), ppc_2 (RGQ30_18890).
(4) Oxaloacetate => (S)-Malate. (S)-Malate + NAD+ <=> Oxaloacetate + NADH + H+ (R00342, EC 1.1.1.37). Catalysed by malate dehydrogenase: RGQ30_18760.
(5) (S)-Malate <=> Fumarate. (S)-Malate <=> Fumarate + H2O (R01082, EC 4.2.1.2). Catalysed by fumarate hydratase, class I: RGQ30_22970.
(6) Fumarate <=> Succinate. Quinone + Succinate <=> Hydroquinone + Fumarate (R02164, EC 1.3.5.1). Catalysed by succinate dehydrogenase flavoprotein subunit: sdhA (RGQ30_18720); succinate dehydrogenase iron-sulfur subunit: RGQ30_18710; succinate dehydrogenase cytochrome b subunit: sdhC (RGQ30_18740); succinate dehydrogenase membrane anchor subunit: sdhD (RGQ30_18730).
(7) Succinate => Succinyl-CoA. ATP + Succinate + CoA <=> ADP + Orthophosphate + Succinyl-CoA (R00405, EC 6.2.1.5). Catalysed by succinyl-CoA synthetase alpha subunit: sucD (RGQ30_07740); succinyl-CoA synthetase beta subunit: sucC (RGQ30_07730).
(8) Succinyl-CoA => 2-Oxoglutarate. Reaction R01197. No gene is listed for this step.
(9) 2-Oxoglutarate => Isocitrate. Isocitrate + NADP+ <=> 2-Oxoglutarate + CO2 + NADPH + H+ (R00267, EC 1.1.1.42). Catalysed by isocitrate dehydrogenase: icd (RGQ30_08910).
(10) Isocitrate => cis-Aconitate. Isocitrate <=> cis-Aconitate + H2O (R01900, EC 4.2.1.3). Catalysed by aconitate hydratase: acnA (RGQ30_18970); aconitate hydratase 2 / 2-methylisocitrate dehydratase: acnB (RGQ30_18920).
(11) cis-Aconitate => Citrate. Citrate <=> cis-Aconitate + H2O (R01325, EC 4.2.1.3). Catalysed by aconitate hydratase: acnA; aconitate hydratase 2 / 2-methylisocitrate dehydratase: acnB.
(12) Citrate => (3S)-Citryl-CoA. Reaction R01322. No gene is listed for this step.
(13) (3S)-Citryl-CoA => Oxaloacetate + Acetyl-CoA. Reaction R00354. No gene is listed for this step.

Further reactions
Acetyl-CoA => Malonyl-CoA. ATP + Acetyl-CoA + HCO3- <=> ADP + Orthophosphate + Malonyl-CoA (R00742, EC 6.4.1.2). Catalysed by acetyl-CoA carboxylase, biotin carboxylase subunit: accC (RGQ30_05430); acetyl-CoA carboxylase carboxyl transferase subunit alpha: RGQ30_12880; acetyl-CoA carboxylase carboxyl transferase subunit beta: accD (RGQ30_14600); acetyl-CoA carboxylase biotin carboxyl carrier protein: accB (RGQ30_05440).
Acetoacetyl-CoA => Acetyl-CoA. 2 Acetyl-CoA <=> CoA + Acetoacetyl-CoA (R00238, EC 2.3.1.9). Catalysed by acetyl-CoA C-acetyltransferase: RGQ30_03960, RGQ30_09130, RGQ30_17220, RGQ30_18490, RGQ30_18530.
10-Formyltetrahydrofolate => 5,10-Methenyltetrahydrofolate. 5,10-Methenyltetrahydrofolate + H2O <=> 10-Formyltetrahydrofolate + H+ (R01655, EC 3.5.4.9). Catalysed by methylenetetrahydrofolate dehydrogenase (NADP+) / methenyltetrahydrofolate cyclohydrolase: folD (RGQ30_13440).
5,10-Methenyltetrahydrofolate => 5,10-Methylenetetrahydrofolate. 5,10-Methylenetetrahydrofolate + NADP+ <=> 5,10-Methenyltetrahydrofolate + NADPH (R01220, EC 1.5.1.5). Catalysed by methylenetetrahydrofolate dehydrogenase (NADP+) / methenyltetrahydrofolate cyclohydrolase: folD.
5,10-Methylenetetrahydrofolate => 5-Methyltetrahydrofolate. 5-Methyltetrahydrofolate + NAD+ <=> 5,10-Methylenetetrahydrofolate + NADH + H+ (R07168, EC 1.5.1.54). Catalysed by methylenetetrahydrofolate reductase (NADH): metF (RGQ30_07900).
Acetate => Acetyl-CoA. ATP + Acetate + CoA <=> AMP + Diphosphate + Acetyl-CoA (R00235, EC 6.2.1.1). Catalysed by acetyl-CoA synthetase: acs (RGQ30_22950).
